Organism: Camelimonas lactis. Proteins placed by automatic annotation (unreviewed entries).

Member: D-alanine--D-alanine ligase (EC 6.3.2.4). Genes: ddl (EV666_101335, A0A4R2GYE4)
  2 D-alanine + ATP = D-alanyl-D-alanine + ADP + phosphate + H(+) [RHEA:11224]
Member: UDP-N-acetylmuramate dehydrogenase (EC 1.3.1.98). Genes: murB (EV666_101334, A0A4R2H0M6)
  UDP-N-acetyl-alpha-D-muramate + NADP(+) = UDP-N-acetyl-3-O-(1-carboxyvinyl)-alpha-D-glucosamine + NADPH + H(+) [RHEA:12248]
Member: glutamate racemase (EC 5.1.1.3). Genes: murI (EV666_11294, A0A4R2GPS5)
  L-glutamate = D-glutamate [RHEA:12813]
Member: UDP-N-acetylmuramoyl-L-alanine--D-glutamate ligase (EC 6.3.2.9). Genes: murD (EV666_101330, A0A4R2GXV0)
  UDP-N-acetyl-alpha-D-muramoyl-L-alanine + D-glutamate + ATP = UDP-N-acetyl-alpha-D-muramoyl-L-alanyl-D-glutamate + ADP + phosphate + H(+) [RHEA:16429]
Member: UDP-N-acetylglucosamine 1-carboxyvinyltransferase (EC 2.5.1.7). Genes: murA (EV666_12011, A0A4R2GJS2)
  phosphoenolpyruvate + UDP-N-acetyl-alpha-D-glucosamine = UDP-N-acetyl-3-O-(1-carboxyvinyl)-alpha-D-glucosamine + phosphate [RHEA:18681]
Member: UDP-N-acetylmuramate--L-alanine ligase (EC 6.3.2.8). Genes: murC (EV666_101333, A0A4R2GXV3)
  UDP-N-acetyl-alpha-D-muramate + L-alanine + ATP = UDP-N-acetyl-alpha-D-muramoyl-L-alanine + ADP + phosphate + H(+) [RHEA:23372]
Member: UDP-N-acetylmuramoyl-L-alanyl-D-glutamate--2,6-diaminopimelate ligase (EC 6.3.2.13). Genes: murE (EV666_101327, A0A4R2GZF2)
  UDP-N-acetyl-alpha-D-muramoyl-L-alanyl-D-glutamate + meso-2,6-diaminopimelate + ATP = UDP-N-acetyl-alpha-D-muramoyl-L-alanyl-gamma-D-glutamyl-meso-2,6-diaminopimelate + ADP + phosphate + H(+) [RHEA:23676]
Member: peptidoglycan glycosyltransferase (EC 2.4.99.28). Genes: EV666_11458 (A0A4R2GM56), EV666_11198 (A0A4R2GRM2), EV666_10484 (A0A4R2GU04), mtgA (EV666_103296, A0A4R2GVB8), EV666_101566 (A0A4R2GYD9)
  [GlcNAc-(1->4)-Mur2Ac(oyl-L-Ala-gamma-D-Glu-L-Lys-D-Ala-D-Ala)](n)-di-trans,octa-cis-undecaprenyl diphosphate + beta-D-GlcNAc-(1->4)-Mur2Ac(oyl-L-Ala-gamma-D-Glu-L-Lys-D-Ala-D-Ala)-di-trans,octa-cis-undecaprenyl diphosphate = [GlcNAc-(1->4)-Mur2Ac(oyl-L-Ala-gamma-D-Glu-L-Lys-D-Ala-D-Ala)](n+1)-di-trans,octa-cis-undecaprenyl diphosphate + di-trans,octa-cis-undecaprenyl diphosphate + H(+) [RHEA:23708]
Member: UDP-N-acetylmuramoyl-tripeptide--D-alanyl-D-alanine ligase (EC 6.3.2.10). Genes: murF (EV666_101328, A0A4R2GYD2)
  D-alanyl-D-alanine + UDP-N-acetyl-alpha-D-muramoyl-L-alanyl-gamma-D-glutamyl-meso-2,6-diaminopimelate + ATP = UDP-N-acetyl-alpha-D-muramoyl-L-alanyl-gamma-D-glutamyl-meso-2,6-diaminopimeloyl-D-alanyl-D-alanine + ADP + phosphate + H(+) [RHEA:28374]
Member: phospho-N-acetylmuramoyl-pentapeptide-transferase (EC 2.7.8.13). Genes: mraY (EV666_101329, A0A4V2RXW5)
  UDP-N-acetyl-alpha-D-muramoyl-L-alanyl-gamma-D-glutamyl-meso-2,6-diaminopimeloyl-D-alanyl-D-alanine + di-trans,octa-cis-undecaprenyl phosphate = di-trans,octa-cis-undecaprenyl diphospho-N-acetyl-alpha-D-muramoyl-L-alanyl-D-glutamyl-meso-2,6-diaminopimeloyl-D-alanyl-D-alanine + UMP [RHEA:28386]
Member: undecaprenyldiphospho-muramoylpentapeptide beta-N-acetylglucosaminyltransferase (EC 2.4.1.227). Genes: murG (EV666_101332, A0A4R2GXV2)
  di-trans,octa-cis-undecaprenyl diphospho-N-acetyl-alpha-D-muramoyl-L-alanyl-D-glutamyl-meso-2,6-diaminopimeloyl-D-alanyl-D-alanine + UDP-N-acetyl-alpha-D-glucosamine = di-trans,octa-cis-undecaprenyl diphospho-[N-acetyl-alpha-D-glucosaminyl-(1->4)]-N-acetyl-alpha-D-muramoyl-L-alanyl-D-glutamyl-meso-2,6-diaminopimeloyl-D-alanyl-D-alanine + UDP + H(+) [RHEA:31227]
Other members. Genes: EV666_11829 (A0A4R2GKN7), EV666_11823 (A0A4R2GLG0), EV666_11653 (A0A4R2GLT7), EV666_1162 (A0A4R2GLU5), EV666_11019 (A0A4R2GQF3), EV666_11137 (A0A4R2GQI9), EV666_109162 (A0A4R2GR73), EV666_10895 (A0A4R2GRR5), EV666_10788 (A0A4R2GS52), EV666_10482 (A0A4R2GU02), EV666_104140 (A0A4R2GUL3), EV666_10510 (A0A4R2GWA8), EV666_103172 (A0A4R2GWJ1), EV666_101153 (A0A4R2GXY8), EV666_101463 (A0A4R2GY60), EV666_101253 (A0A4R2H0H8), murJ (EV666_104100, A0A4V2RXI4)

Pathway: peptidoglycan biosynthesis (cell wall biogenesis) in Camelimonas lactis.
